Glycerophospholipid metabolism in Vibrio rotiferianus DAT722 (part 1 of 2)
Subsystem of AGORA2 Vibrio rotiferianus DAT722, a genome-scale metabolic model of Vibrio rotiferianus DAT722, version 2.01. It holds 181 reactions and 28 genes.

reaction | equation | compartment | EC | gene rule | PMID
AIHPDCOATA: 14-methyl-hexa-decanoyl-ACP[acyl-carrier-protein] transferase | 14-methyl-hexa-decanoyl-ACP + Coenzyme A <-> acyl carrier protein + fa12coa,Anteiso-C17:0 CoA Anteisoheptadecanoyl-CoA | cytosol | 2.3.1.180 | Vibrio_rotiferianus_DAT722__.RAST.CDS.2631 | -
2MBCOATA: 2-methylbutanoyl-CoA[acyl-carrier-protein] transferase | 2-methylbutanoyl-CoA(4-) + acyl carrier protein <-> 2-methylbutanoyl-ACP,2-methylbutyryl-ACP + Coenzyme A | cytosol | 2.3.1.180 | Vibrio_rotiferianus_DAT722__.RAST.CDS.2631 | -
AIPDCOATA: 12-methyl-tetra-decanoyl-ACP[acyl-carrier-protein] transferase | 12-methyl-tetra-decanoyl-ACP + Coenzyme A <-> acyl carrier protein + fa4coa,Anteiso-C15:0 CoA Anteisopentadecanoyl-CoA | cytosol | 2.3.1.180 | Vibrio_rotiferianus_DAT722__.RAST.CDS.2631 | -
IBCOATA: 2-methylpropionyl-CoA[acyl-carrier-protein] transferase | acyl carrier protein + isobutyryl-CoA(4-) <-> 2-methylpropionyl-ACP,isobutyryl-ACP + Coenzyme A | cytosol | 2.3.1.180 | Vibrio_rotiferianus_DAT722__.RAST.CDS.2631 | -
IHDCOATA: 14-methyl-pentadecanoyl-ACP[acyl-carrier-protein] transferase | 14-methyl-pentadecanoyl-ACP + Coenzyme A <-> acyl carrier protein + fa6coa,Iso-C16:0 CoA Isohexadecanoyl-CoA | cytosol | 2.3.1.180 | Vibrio_rotiferianus_DAT722__.RAST.CDS.2631 | -
IHPDCOATA: 15-methyl-hexa-decanoyl-ACP[acyl-carrier-protein] transferase | 15-methyl-hexa-decanoyl-ACP + Coenzyme A <-> acyl carrier protein + fa11coa, Iso-C17:0 CoA Isoheptadecanoyl-CoA | cytosol | 2.3.1.180 | Vibrio_rotiferianus_DAT722__.RAST.CDS.2631 | -
IPDCOATA: 13-methyl-tetra-decanoyl-ACP[acyl-carrier-protein] transferase | 13-methyl-tetra-decanoyl-ACP + Coenzyme A <-> acyl carrier protein + fa3coa,Iso-C15:0 CoA Isopentadecanoyl-CoA | cytosol | 2.3.1.180 | Vibrio_rotiferianus_DAT722__.RAST.CDS.2631 | -
ITDCOATA: 12-methyl-tridecanoyl-ACP[acyl-carrier-protein] transferase | 12-methyl-tridecanoyl-ACP + Coenzyme A <-> acyl carrier protein + fa1coa,Iso-C14:0 CoA Isotetradecanoyl-CoA | cytosol | 2.3.1.180 | Vibrio_rotiferianus_DAT722__.RAST.CDS.2631 | -
IVCOATA: 3-methylbutanoyl-CoA[acyl-carrier-protein] transferase | acyl carrier protein + Isovaleryl-CoA <-> 3-methylbutanoyl-ACP,isovaleryl-ACP + Coenzyme A | cytosol | 2.3.1.180 | Vibrio_rotiferianus_DAT722__.RAST.CDS.2631 | -
PMTCOATA: hexadecanoyl-ACP[acyl-carrier-protein] transferase | Coenzyme A + Palmitoyl-ACP (n-C16:0ACP) <-> acyl carrier protein + Palmitoyl-CoA (n-C16:0CoA) | cytosol | 2.3.1.180 | Vibrio_rotiferianus_DAT722__.RAST.CDS.2631 | -
STCOATA: stearyl-ACP[acyl-carrier-protein] transferase | Coenzyme A + Octadecanoyl-ACP (n-C18:0ACP) <-> acyl carrier protein + Stearoyl-CoA (n-C18:0CoA) | cytosol | 2.3.1.180 | Vibrio_rotiferianus_DAT722__.RAST.CDS.2631 | -
TDCOATA: tetradecanoyl-ACP[acyl-carrier-protein] transferase | Coenzyme A + Myristoyl-ACP (n-C14:0ACP) <-> acyl carrier protein + Tetradecanoyl-CoA (n-C14:0CoA) | cytosol | 2.3.1.180 | Vibrio_rotiferianus_DAT722__.RAST.CDS.2631 | -
ACOAAGPAT140: myristoyl-1-acylglycerol-3-phosphate O-acyltransferase | 1-tetradecanoyl-sn-glycerol 3-phosphate + Tetradecanoyl-CoA (n-C14:0CoA) -> Coenzyme A + 1,2-ditetradecanoyl-sn-glycerol 3-phosphate | cytosol | 2.3.1.51 | Vibrio_rotiferianus_DAT722__.RAST.CDS.3826 or Vibrio_rotiferianus_DAT722__.RAST.CDS.1376 or Vibrio_rotiferianus_DAT722__.RAST.CDS.1904 | -
DASYN140: CDP-diacylglycerol synthetase (n-C14:0) | CTP + proton + 1,2-ditetradecanoyl-sn-glycerol 3-phosphate -> CDP-1,2-ditetradecanoylglycerol + Diphosphate | cytosol | 2.7.7.41 | Vibrio_rotiferianus_DAT722__.RAST.CDS.2337 | -
PGSA140: Phosphatidylglycerol synthase (n-C14:0) | CDP-1,2-ditetradecanoylglycerol + Glycerol 3-phosphate -> CMP + proton + Phosphatidylglycerophosphate (ditetradecanoyl, n-C14:0) | cytosol | 2.7.8.5 | Vibrio_rotiferianus_DAT722__.RAST.CDS.3473 | -
PGPP140: phosphatidylglycerol phosphate phosphatase (n-C14:0) | Water + Phosphatidylglycerophosphate (ditetradecanoyl, n-C14:0) -> Phosphatidylglycerol (ditetradecanoyl, n-C14:0) + hydrogenphosphate | cytosol | 3.1.3.27 | Vibrio_rotiferianus_DAT722__.RAST.CDS.4127 or Vibrio_rotiferianus_DAT722__.RAST.CDS.70 | -
CLPNS140: myristoyl-cardiolipin synthase | 2 Phosphatidylglycerol (ditetradecanoyl, n-C14:0) <-> cardiolipin (tetratetradecanoyl, n-C14:0) + Glycerol | cytosol | 2.7.8.- | Vibrio_rotiferianus_DAT722__.RAST.CDS.414 or Vibrio_rotiferianus_DAT722__.RAST.CDS.2521 | -
CLPNS160: palmitoyl-cardiolipin synthase | 2 Phosphatidylglycerol (dihexadecanoyl, n-C16:0) <-> cardiolipin (tetrahexadecanoyl, n-C16:0) + Glycerol | cytosol | 2.7.8.- | Vibrio_rotiferianus_DAT722__.RAST.CDS.2521 or Vibrio_rotiferianus_DAT722__.RAST.CDS.414 | -
CLPNS180: stearoyl-cardiolipin synthase | 2 Phosphatidylglycerol (dioctadecanoyl, n-C18:0) <-> cardiolipin (tetraoctadecanoyl, n-C18:0) + Glycerol | cytosol | 2.7.8.- | Vibrio_rotiferianus_DAT722__.RAST.CDS.414 or Vibrio_rotiferianus_DAT722__.RAST.CDS.2521 | -
CLPNSAI15: anteisopentadecanoyl-cardiolipin synthase | 2 Phosphatidylglycerol (12-methyl-tetradecanoyl, anteiso-C15) <-> cardiolipin (12-methyl-tetradecanoyl, anteiso-C15) + Glycerol | cytosol | 2.7.8.- | Vibrio_rotiferianus_DAT722__.RAST.CDS.414 or Vibrio_rotiferianus_DAT722__.RAST.CDS.2521 | -
CLPNSAI17: anteisoheptadecanoyl-cardiolipin synthase | 2 Phosphatidylglycerol (14-methyl-hexadecanoyl, anteiso-C17) <-> cardiolipin (14-methyl-hexadecanoyl, anteiso-C17) + Glycerol | cytosol | 2.7.8.- | Vibrio_rotiferianus_DAT722__.RAST.CDS.2521 or Vibrio_rotiferianus_DAT722__.RAST.CDS.414 | -
CLPNSI14: isotetradecanoyl-cardiolipin synthase | 2 Phosphatidylglycerol (12-methyltridecanoyl, iso-C14) <-> cardiolipin (12-methyl-tridecanoyl, iso-C14) + Glycerol | cytosol | 2.7.8.- | Vibrio_rotiferianus_DAT722__.RAST.CDS.414 or Vibrio_rotiferianus_DAT722__.RAST.CDS.2521 | -
CLPNSI15: isopentadecanoyl-cardiolipin synthase | 2 Phosphatidylglycerol (13-methyltetradecanoyl, iso-C15) <-> cardiolipin (13-methyl-tetradecanoyl, iso-C15) + Glycerol | cytosol | 2.7.8.- | Vibrio_rotiferianus_DAT722__.RAST.CDS.414 or Vibrio_rotiferianus_DAT722__.RAST.CDS.2521 | -
CLPNSI16: isohexadecanoyl-cardiolipin synthase | 2 Phosphatidylglycerol (14-methylpentadecanoyl, iso-C16) <-> cardiolipin (14-methyl-pentadecanoyl, iso-C16) + Glycerol | cytosol | 2.7.8.- | Vibrio_rotiferianus_DAT722__.RAST.CDS.414 or Vibrio_rotiferianus_DAT722__.RAST.CDS.2521 | -
CLPNSI17: isoheptadecanoyl-cardiolipin synthase | 2 Phosphatidylglycerol (15-methyl-hexadecanoyl, iso-C17) <-> cardiolipin (15-methyl-hexadecanoyl, iso-C17) + Glycerol | cytosol | 2.7.8.- | Vibrio_rotiferianus_DAT722__.RAST.CDS.414 or Vibrio_rotiferianus_DAT722__.RAST.CDS.2521 | -
GLYK: Glycerol Kinase | ATP + Glycerol -> ADP + Glycerol 3-phosphate + proton | cytosol | 2.7.1.30 | Vibrio_rotiferianus_DAT722__.RAST.CDS.2192 | -
G3PAT120: glycerol-3-phosphate acyltransferase (C12:0) | Dodecanoyl-ACP (n-C12:0ACP) + Glycerol 3-phosphate -> 1-acyl-sn-glycerol 3-phosphate(2-) + acyl carrier protein | cytosol | 2.3.1.15 | Vibrio_rotiferianus_DAT722__.RAST.CDS.4754 or (Vibrio_rotiferianus_DAT722__.RAST.CDS.4286 and Vibrio_rotiferianus_DAT722__.RAST.CDS.2633) | -
AGPAT120: 1-tetradecanoyl-sn-glycerol 3-phosphate O-acyltransferase (n-C12:0) | 1-acyl-sn-glycerol 3-phosphate(2-) + Dodecanoyl-ACP (n-C12:0ACP) -> acyl carrier protein + 1,2-didodecanoyl-sn-glycerol 3-phosphate | cytosol | 2.3.1.51 | Vibrio_rotiferianus_DAT722__.RAST.CDS.3826 or Vibrio_rotiferianus_DAT722__.RAST.CDS.1376 or Vibrio_rotiferianus_DAT722__.RAST.CDS.1904 | -
DASYN120: CDP-diacylglycerol synthetase (n-C12:0) | CTP + proton + 1,2-didodecanoyl-sn-glycerol 3-phosphate -> CDP-1,2-didodecanoylglycerol + Diphosphate | cytosol | 2.7.7.41 | Vibrio_rotiferianus_DAT722__.RAST.CDS.2337 | -
PGSA120: Phosphatidylglycerol synthase (n-C12:0) | CDP-1,2-didodecanoylglycerol + Glycerol 3-phosphate -> CMP + proton + Phosphatidylglycerophosphate (didodecanoyl, n-C12:0) | cytosol | 2.7.8.5 | Vibrio_rotiferianus_DAT722__.RAST.CDS.3473 | -
PGPP120: phosphatidylglycerol phosphate phosphatase (n-C14:0) | Water + Phosphatidylglycerophosphate (didodecanoyl, n-C12:0) -> Phosphatidylglycerol (didodecanoyl, n-C12:0) + hydrogenphosphate | cytosol | 3.1.3.27 | Vibrio_rotiferianus_DAT722__.RAST.CDS.4127 or Vibrio_rotiferianus_DAT722__.RAST.CDS.70 | -
PSSA120: Phosphatidylserine syntase (n-C12:0) | CDP-1,2-didodecanoylglycerol + L-serine -> CMP + proton + phosphatidylserine (didodecanoyl, n-C12:0) | cytosol | 2.7.8.8 | Vibrio_rotiferianus_DAT722__.RAST.CDS.4803 | -
PSD120: Phosphatidylserine decarboxylase (n-C12:0) | proton + phosphatidylserine (didodecanoyl, n-C12:0) -> Carbon dioxide + phosphatidylethanolamine (didodecanoyl, n-C12:0) | cytosol | 4.1.1.65 | Vibrio_rotiferianus_DAT722__.RAST.CDS.4832 | -
LPLIPAL1A120: Lysophospholipase L1 (2-acylglycerophosphotidate, n-C12:0) | 1-acyl-sn-glycerol 3-phosphate(2-) + Water -> laurate + Glycerol 3-phosphate + proton | cytosol | 3.1.1.5 | Vibrio_rotiferianus_DAT722__.RAST.CDS.4780 or Vibrio_rotiferianus_DAT722__.RAST.CDS.2685 | -
G3PAT140: glycerol-3-phosphate acyltransferase (C14:0) | Glycerol 3-phosphate + Myristoyl-ACP (n-C14:0ACP) -> 1-tetradecanoyl-sn-glycerol 3-phosphate + acyl carrier protein | cytosol | 2.3.1.15 | Vibrio_rotiferianus_DAT722__.RAST.CDS.4754 or (Vibrio_rotiferianus_DAT722__.RAST.CDS.2633 and Vibrio_rotiferianus_DAT722__.RAST.CDS.4286) | -
AGPAT140: 1-tetradecanoyl-sn-glycerol 3-phosphate O-acyltransferase (n-C14:0) | 1-tetradecanoyl-sn-glycerol 3-phosphate + Myristoyl-ACP (n-C14:0ACP) -> acyl carrier protein + 1,2-ditetradecanoyl-sn-glycerol 3-phosphate | cytosol | 2.3.1.51 | Vibrio_rotiferianus_DAT722__.RAST.CDS.3826 or Vibrio_rotiferianus_DAT722__.RAST.CDS.1376 or Vibrio_rotiferianus_DAT722__.RAST.CDS.1904 | -
LPLIPAL1A140: Lysophospholipase L1 (2-acylglycerophosphotidate, n-C14:0) | 1-tetradecanoyl-sn-glycerol 3-phosphate + Water -> Glycerol 3-phosphate + proton + tetradecanoate (n-C14:0) | cytosol | 3.1.1.5 | Vibrio_rotiferianus_DAT722__.RAST.CDS.2685 or Vibrio_rotiferianus_DAT722__.RAST.CDS.4780 | -
G3PAT141: glycerol-3-phosphate acyltransferase (C14:1) | Glycerol 3-phosphate + cis-tetradec-7-enoyl-[acyl-carrier protein] (n-C14:1) -> 1-tetradec-7-enoyl-sn-glycerol 3-phosphate + acyl carrier protein | cytosol | 2.3.1.15 | Vibrio_rotiferianus_DAT722__.RAST.CDS.4754 or (Vibrio_rotiferianus_DAT722__.RAST.CDS.2633 and Vibrio_rotiferianus_DAT722__.RAST.CDS.4286) | -
AGPAT141: 1-tetradec-7-enoyl-sn-glycerol 3-phosphate O-acyltransferase (n-C14:1) | 1-tetradec-7-enoyl-sn-glycerol 3-phosphate + cis-tetradec-7-enoyl-[acyl-carrier protein] (n-C14:1) -> acyl carrier protein + 1,2-ditetradec-7-enoyl-sn-glycerol 3-phosphate | cytosol | 2.3.1.51 | Vibrio_rotiferianus_DAT722__.RAST.CDS.3826 or Vibrio_rotiferianus_DAT722__.RAST.CDS.1376 or Vibrio_rotiferianus_DAT722__.RAST.CDS.1904 | -
DASYN141: CDP-diacylglycerol synthetase (n-C14:1) | CTP + proton + 1,2-ditetradec-7-enoyl-sn-glycerol 3-phosphate -> CDP-1,2-ditetradec-7-enoylglycerol + Diphosphate | cytosol | 2.7.7.41 | Vibrio_rotiferianus_DAT722__.RAST.CDS.2337 | -
PGSA141: Phosphatidylglycerol synthase (n-C14:1) | CDP-1,2-ditetradec-7-enoylglycerol + Glycerol 3-phosphate -> CMP + proton + Phosphatidylglycerophosphate (ditetradec-7-enoyl, n-C14:1) | cytosol | 2.7.8.5 | Vibrio_rotiferianus_DAT722__.RAST.CDS.3473 | -
PGPP141: phosphatidylglycerol phosphate phosphatase (n-C14:1) | Water + Phosphatidylglycerophosphate (ditetradec-7-enoyl, n-C14:1) -> Phosphatidylglycerol (ditetradec-7-enoyl, n-C14:1) + hydrogenphosphate | cytosol | 3.1.3.27 | Vibrio_rotiferianus_DAT722__.RAST.CDS.4127 or Vibrio_rotiferianus_DAT722__.RAST.CDS.70 | -
PSSA141: Phosphatidylserine syntase (n-C14:1) | CDP-1,2-ditetradec-7-enoylglycerol + L-serine -> CMP + proton + phosphatidylserine (ditetradec-7-enoyl, n-C14:1) | cytosol | 2.7.8.8 | Vibrio_rotiferianus_DAT722__.RAST.CDS.4803 | -
PSD141: Phosphatidylserine decarboxylase (n-C14:1) | proton + phosphatidylserine (ditetradec-7-enoyl, n-C14:1) -> Carbon dioxide + phosphatidylethanolamine (ditetradec-7-enoyl, n-C14:1) | cytosol | 4.1.1.65 | Vibrio_rotiferianus_DAT722__.RAST.CDS.4832 | -
LPLIPAL1A141: Lysophospholipase L1 (2-acylglycerophosphotidate, n-C14:1) | 1-tetradec-7-enoyl-sn-glycerol 3-phosphate + Water -> Glycerol 3-phosphate + proton + tetradecenoate (n-C14:1) | cytosol | 3.1.1.5 | Vibrio_rotiferianus_DAT722__.RAST.CDS.4780 or Vibrio_rotiferianus_DAT722__.RAST.CDS.2685 | -
G3PAT160: glycerol-3-phosphate acyltransferase (C16:0) | Glycerol 3-phosphate + Palmitoyl-ACP (n-C16:0ACP) -> 1-hexadecanoyl-sn-glycerol 3-phosphate + acyl carrier protein | cytosol | 2.3.1.15 | Vibrio_rotiferianus_DAT722__.RAST.CDS.4754 or (Vibrio_rotiferianus_DAT722__.RAST.CDS.4286 and Vibrio_rotiferianus_DAT722__.RAST.CDS.2633) | -
ACOAAGPAT160: palmitoyl-1-acylglycerol-3-phosphate O-acyltransferase | 1-hexadecanoyl-sn-glycerol 3-phosphate + Palmitoyl-CoA (n-C16:0CoA) -> Coenzyme A + 1,2-dihexadecanoyl-sn-glycerol 3-phosphate | cytosol | 2.3.1.51 | Vibrio_rotiferianus_DAT722__.RAST.CDS.1904 or Vibrio_rotiferianus_DAT722__.RAST.CDS.3826 or Vibrio_rotiferianus_DAT722__.RAST.CDS.1376 | -
DASYN160: CDP-diacylglycerol synthetase (n-C16:0) | CTP + proton + 1,2-dihexadecanoyl-sn-glycerol 3-phosphate -> CDP-1,2-dihexadecanoylglycerol + Diphosphate | cytosol | 2.7.7.41 | Vibrio_rotiferianus_DAT722__.RAST.CDS.2337 | -
PGSA160: Phosphatidylglycerol synthase (n-C16:0) | CDP-1,2-dihexadecanoylglycerol + Glycerol 3-phosphate -> CMP + proton + Phosphatidylglycerophosphate (dihexadecanoyl, n-C16:0) | cytosol | 2.7.8.5 | Vibrio_rotiferianus_DAT722__.RAST.CDS.3473 | -
PGPP160: phosphatidylglycerol phosphate phosphatase (n-C16:0) | Water + Phosphatidylglycerophosphate (dihexadecanoyl, n-C16:0) -> Phosphatidylglycerol (dihexadecanoyl, n-C16:0) + hydrogenphosphate | cytosol | 3.1.3.27 | Vibrio_rotiferianus_DAT722__.RAST.CDS.4127 or Vibrio_rotiferianus_DAT722__.RAST.CDS.70 | -
PSSA160: Phosphatidylserine syntase (n-C16:0) | CDP-1,2-dihexadecanoylglycerol + L-serine -> CMP + proton + phosphatidylserine (dihexadecanoyl, n-C16:0) | cytosol | 2.7.8.8 | Vibrio_rotiferianus_DAT722__.RAST.CDS.4803 | -
PSD160: Phosphatidylserine decarboxylase (n-C16:0) | proton + phosphatidylserine (dihexadecanoyl, n-C16:0) -> Carbon dioxide + phosphatidylethanolamine (dihexadecanoyl, n-C16:0) | cytosol | 4.1.1.65 | Vibrio_rotiferianus_DAT722__.RAST.CDS.4832 | -
AGPAT160: 1-hexadecanoyl-sn-glycerol 3-phosphate O-acyltransferase (n-C16:0) | 1-hexadecanoyl-sn-glycerol 3-phosphate + Palmitoyl-ACP (n-C16:0ACP) -> acyl carrier protein + 1,2-dihexadecanoyl-sn-glycerol 3-phosphate | cytosol | 2.3.1.51 | Vibrio_rotiferianus_DAT722__.RAST.CDS.1376 or Vibrio_rotiferianus_DAT722__.RAST.CDS.3826 or Vibrio_rotiferianus_DAT722__.RAST.CDS.1904 | -
LPLIPAL1A160: Lysophospholipase L1 (2-acylglycerophosphotidate, n-C16:0) | 1-hexadecanoyl-sn-glycerol 3-phosphate + Water -> Glycerol 3-phosphate + proton + Hexadecanoate (n-C16:0) | cytosol | 3.1.1.5 | Vibrio_rotiferianus_DAT722__.RAST.CDS.4780 or Vibrio_rotiferianus_DAT722__.RAST.CDS.2685 | -
G3PAT161: glycerol-3-phosphate acyltransferase (C16:1) | Glycerol 3-phosphate + cis-hexadec-9-enoyl-[acyl-carrier protein] (n-C16:1) -> 1-hexadec-9-enoyl-sn-glycerol 3-phosphate + acyl carrier protein | cytosol | 2.3.1.15 | Vibrio_rotiferianus_DAT722__.RAST.CDS.4754 or (Vibrio_rotiferianus_DAT722__.RAST.CDS.2633 and Vibrio_rotiferianus_DAT722__.RAST.CDS.4286) | -
AGPAT161: 1-hexadec-7-enoyl-sn-glycerol 3-phosphate O-acyltransferase (n-C16:1) | 1-hexadec-9-enoyl-sn-glycerol 3-phosphate + cis-hexadec-9-enoyl-[acyl-carrier protein] (n-C16:1) -> acyl carrier protein + 1,2-dihexadec-9-enoyl-sn-glycerol 3-phosphate | cytosol | 2.3.1.51 | Vibrio_rotiferianus_DAT722__.RAST.CDS.3826 or Vibrio_rotiferianus_DAT722__.RAST.CDS.1376 or Vibrio_rotiferianus_DAT722__.RAST.CDS.1904 | -
DASYN161: CDP-diacylglycerol synthetase (n-C16:1) | CTP + proton + 1,2-dihexadec-9-enoyl-sn-glycerol 3-phosphate -> CDP-1,2-dihexadec-9-enoylglycerol + Diphosphate | cytosol | 2.7.7.41 | Vibrio_rotiferianus_DAT722__.RAST.CDS.2337 | -
PGSA161: Phosphatidylglycerol synthase (n-C16:1) | CDP-1,2-dihexadec-9-enoylglycerol + Glycerol 3-phosphate -> CMP + proton + Phosphatidylglycerophosphate (dihexadec-9-enoyl, n-C16:1) | cytosol | 2.7.8.5 | Vibrio_rotiferianus_DAT722__.RAST.CDS.3473 | -
PGPP161: phosphatidylglycerol phosphate phosphatase (n-C16:1) | Water + Phosphatidylglycerophosphate (dihexadec-9-enoyl, n-C16:1) -> Phosphatidylglycerol (dihexadec-9-enoyl, n-C16:1) + hydrogenphosphate | cytosol | 3.1.3.27 | Vibrio_rotiferianus_DAT722__.RAST.CDS.4127 or Vibrio_rotiferianus_DAT722__.RAST.CDS.70 | -
PSSA161: Phosphatidylserine syntase (n-C16:1) | CDP-1,2-dihexadec-9-enoylglycerol + L-serine -> CMP + proton + phosphatidylserine (dihexadec-9-enoyl, n-C16:1) | cytosol | 2.7.8.8 | Vibrio_rotiferianus_DAT722__.RAST.CDS.4803 | -
PSD161: Phosphatidylserine decarboxylase (n-C16:1) | proton + phosphatidylserine (dihexadec-9-enoyl, n-C16:1) -> Carbon dioxide + phosphatidylethanolamine (dihexadec-9enoyl, n-C16:1) | cytosol | 4.1.1.65 | Vibrio_rotiferianus_DAT722__.RAST.CDS.4832 | -
LPLIPAL1A161: Lysophospholipase L1 (2-acylglycerophosphotidate, n-C16:1) | 1-hexadec-9-enoyl-sn-glycerol 3-phosphate + Water -> Glycerol 3-phosphate + proton + Hexadecenoate (n-C16:1) | cytosol | 3.1.1.5 | Vibrio_rotiferianus_DAT722__.RAST.CDS.4780 or Vibrio_rotiferianus_DAT722__.RAST.CDS.2685 | -
G3PAT180: glycerol-3-phosphate acyltransferase (C18:0) | Glycerol 3-phosphate + Octadecanoyl-ACP (n-C18:0ACP) -> 1-octadecanoyl-sn-glycerol 3-phosphate + acyl carrier protein | cytosol | 2.3.1.15 | Vibrio_rotiferianus_DAT722__.RAST.CDS.4754 or (Vibrio_rotiferianus_DAT722__.RAST.CDS.4286 and Vibrio_rotiferianus_DAT722__.RAST.CDS.2633) | -
ACOAAGPAT180: stearoyl-1-acylglycerol-3-phosphate O-acyltransferase | 1-octadecanoyl-sn-glycerol 3-phosphate + Stearoyl-CoA (n-C18:0CoA) -> Coenzyme A + 1,2-dioctadecanoyl-sn-glycerol 3-phosphate | cytosol | 2.3.1.51 | Vibrio_rotiferianus_DAT722__.RAST.CDS.1376 or Vibrio_rotiferianus_DAT722__.RAST.CDS.3826 or Vibrio_rotiferianus_DAT722__.RAST.CDS.1904 | -
DASYN180: CDP-diacylglycerol synthetase (n-C18:0) | CTP + proton + 1,2-dioctadecanoyl-sn-glycerol 3-phosphate -> CDP-1,2-dioctadecanoylglycerol + Diphosphate | cytosol | 2.7.7.41 | Vibrio_rotiferianus_DAT722__.RAST.CDS.2337 | -
PGSA180: Phosphatidylglycerol synthase (n-C18:0) | CDP-1,2-dioctadecanoylglycerol + Glycerol 3-phosphate -> CMP + proton + Phosphatidylglycerophosphate (dioctadecanoyl, n-C18:0) | cytosol | 2.7.8.5 | Vibrio_rotiferianus_DAT722__.RAST.CDS.3473 | -
PGPP180: phosphatidylglycerol phosphate phosphatase (n-C18:0) | Water + Phosphatidylglycerophosphate (dioctadecanoyl, n-C18:0) -> Phosphatidylglycerol (dioctadecanoyl, n-C18:0) + hydrogenphosphate | cytosol | 3.1.3.27 | Vibrio_rotiferianus_DAT722__.RAST.CDS.4127 or Vibrio_rotiferianus_DAT722__.RAST.CDS.70 | -
PSSA180: Phosphatidylserine syntase (n-C18:0) | CDP-1,2-dioctadecanoylglycerol + L-serine -> CMP + proton + phosphatidylserine (dioctadecanoyl, n-C18:0) | cytosol | 2.7.8.8 | Vibrio_rotiferianus_DAT722__.RAST.CDS.4803 | -
PSD180: Phosphatidylserine decarboxylase (n-C18:0) | proton + phosphatidylserine (dioctadecanoyl, n-C18:0) -> Carbon dioxide + phosphatidylethanolamine (dioctadecanoyl, n-C18:0) | cytosol | 4.1.1.65 | Vibrio_rotiferianus_DAT722__.RAST.CDS.4832 | -
AGPAT180: 1-octadecanoyl-sn-glycerol 3-phosphate O-acyltransferase (n-C18:0) | 1-octadecanoyl-sn-glycerol 3-phosphate + Octadecanoyl-ACP (n-C18:0ACP) -> acyl carrier protein + 1,2-dioctadecanoyl-sn-glycerol 3-phosphate | cytosol | 2.3.1.51 | Vibrio_rotiferianus_DAT722__.RAST.CDS.1904 or Vibrio_rotiferianus_DAT722__.RAST.CDS.3826 or Vibrio_rotiferianus_DAT722__.RAST.CDS.1376 | -
LPLIPAL1A180: Lysophospholipase L1 (2-acylglycerophosphotidate, n-C18:0) | 1-octadecanoyl-sn-glycerol 3-phosphate + Water -> Glycerol 3-phosphate + proton + octadecanoate (n-C18:0) | cytosol | 3.1.1.5 | Vibrio_rotiferianus_DAT722__.RAST.CDS.2685 or Vibrio_rotiferianus_DAT722__.RAST.CDS.4780 | -
G3PAT181: glycerol-3-phosphate acyltransferase (C18:1) | Glycerol 3-phosphate + cis-octadec-11-enoyl-[acyl-carrier protein] (n-C18:1) -> 1-octadec-11-enoyl-sn-glycerol 3-phosphate + acyl carrier protein | cytosol | 2.3.1.15 | Vibrio_rotiferianus_DAT722__.RAST.CDS.4754 or (Vibrio_rotiferianus_DAT722__.RAST.CDS.2633 and Vibrio_rotiferianus_DAT722__.RAST.CDS.4286) | -
AGPAT181: 1-octadec-7-enoyl-sn-glycerol 3-phosphate O-acyltransferase (n-C18:1) | 1-octadec-11-enoyl-sn-glycerol 3-phosphate + cis-octadec-11-enoyl-[acyl-carrier protein] (n-C18:1) -> acyl carrier protein + 1,2-dioctadec-11-enoyl-sn-glycerol 3-phosphate | cytosol | 2.3.1.51 | Vibrio_rotiferianus_DAT722__.RAST.CDS.3826 or Vibrio_rotiferianus_DAT722__.RAST.CDS.1376 or Vibrio_rotiferianus_DAT722__.RAST.CDS.1904 | -
DASYN181: CDP-diacylglycerol synthetase (n-C18:1) | CTP + proton + 1,2-dioctadec-11-enoyl-sn-glycerol 3-phosphate -> CDP-1,2-dioctadec-11-enoylglycerol + Diphosphate | cytosol | 2.7.7.41 | Vibrio_rotiferianus_DAT722__.RAST.CDS.2337 | -
PGSA181: Phosphatidylglycerol synthase (n-C18:1) | CDP-1,2-dioctadec-11-enoylglycerol + Glycerol 3-phosphate -> CMP + proton + Phosphatidylglycerophosphate (dioctadec-11-enoyl, n-C18:1) | cytosol | 2.7.8.5 | Vibrio_rotiferianus_DAT722__.RAST.CDS.3473 | -
PGPP181: phosphatidylglycerol phosphate phosphatase (n-C18:1) | Water + Phosphatidylglycerophosphate (dioctadec-11-enoyl, n-C18:1) -> Phosphatidylglycerol (dioctadec-11-enoyl, n-C18:1) + hydrogenphosphate | cytosol | 3.1.3.27 | Vibrio_rotiferianus_DAT722__.RAST.CDS.4127 or Vibrio_rotiferianus_DAT722__.RAST.CDS.70 | -
PSSA181: Phosphatidylserine syntase (n-C18:1) | CDP-1,2-dioctadec-11-enoylglycerol + L-serine -> CMP + proton + phosphatidylserine (dioctadec-11-enoyl, n-C18:1) | cytosol | 2.7.8.8 | Vibrio_rotiferianus_DAT722__.RAST.CDS.4803 | -
PSD181: Phosphatidylserine decarboxylase (n-C18:1) | proton + phosphatidylserine (dioctadec-11-enoyl, n-C18:1) -> Carbon dioxide + phosphatidylethanolamine (dioctadec-11-enoyl, n-C18:1) | cytosol | 4.1.1.65 | Vibrio_rotiferianus_DAT722__.RAST.CDS.4832 | -
LPLIPAL1A181: Lysophospholipase L1 (2-acylglycerophosphotidate, n-C18:1) | 1-octadec-11-enoyl-sn-glycerol 3-phosphate + Water -> Glycerol 3-phosphate + proton + octadecenoate (n-C18:1) | cytosol | 3.1.1.5 | Vibrio_rotiferianus_DAT722__.RAST.CDS.4780 or Vibrio_rotiferianus_DAT722__.RAST.CDS.2685 | -
G3PATAI15: anteisopentadecanoyl-glycerol-3-phosphate O-acyltransferase | fa4coa,Anteiso-C15:0 CoA Anteisopentadecanoyl-CoA + Glycerol 3-phosphate + proton -> 1-anteisopentadecanoyl-sn-glycerol 3-phosphate (12-methyl-tetradecanoyl, anteiso-C15) + Coenzyme A | cytosol | 2.3.1.15 | Vibrio_rotiferianus_DAT722__.RAST.CDS.4754 or (Vibrio_rotiferianus_DAT722__.RAST.CDS.4286 and Vibrio_rotiferianus_DAT722__.RAST.CDS.2633) | -
ACOAAGPATAI15: anteisopentadecanoyl-1-acylglycerol-3-phosphate O-acyltransferase | 1-anteisopentadecanoyl-sn-glycerol 3-phosphate (12-methyl-tetradecanoyl, anteiso-C15) + fa4coa,Anteiso-C15:0 CoA Anteisopentadecanoyl-CoA -> Coenzyme A + proton + 1,2-dianteisopentadecanoyl-sn-glycerol 3-phosphate (12-methyl-tetradecanoyl, anteiso-C15) | cytosol | 2.3.1.51 | Vibrio_rotiferianus_DAT722__.RAST.CDS.1376 or Vibrio_rotiferianus_DAT722__.RAST.CDS.3826 or Vibrio_rotiferianus_DAT722__.RAST.CDS.1904 | -
DASYNAI15: anteisopentadecanoyl-phosphatidate cytidylyltransferase | CTP + proton + 1,2-dianteisopentadecanoyl-sn-glycerol 3-phosphate (12-methyl-tetradecanoyl, anteiso-C15) -> CDP-1,2-dianteisopentadecanoylglycerol (12-methyl-tetradecanoyl, anteiso-C15) + Diphosphate | cytosol | 2.7.7.41 | Vibrio_rotiferianus_DAT722__.RAST.CDS.2337 | -
PGSAAI15: anteisopentadecanoyl-CDPdiacylglycerolsn-glycerol-3-phosphate 3-phosphatidyltransferase | CDP-1,2-dianteisopentadecanoylglycerol (12-methyl-tetradecanoyl, anteiso-C15) + Glycerol 3-phosphate -> CMP + proton + Phosphatidylglycerophosphate (12-methyl-tetradecanoyl, anteiso-C15) | cytosol | 2.7.8.5 | Vibrio_rotiferianus_DAT722__.RAST.CDS.3473 | -
PGPPAI15: anteisopentadecanoyl-Phosphatidylglycerophosphate phosphohydrolase | Water + Phosphatidylglycerophosphate (12-methyl-tetradecanoyl, anteiso-C15) -> Phosphatidylglycerol (12-methyl-tetradecanoyl, anteiso-C15) + hydrogenphosphate | cytosol | 3.1.3.27 | Vibrio_rotiferianus_DAT722__.RAST.CDS.4127 or Vibrio_rotiferianus_DAT722__.RAST.CDS.70 | -
PSSAAI15: anteisopentadecanoyl-CDPdiacylglycerol-serine O-phosphatidyltransferase | CDP-1,2-dianteisopentadecanoylglycerol (12-methyl-tetradecanoyl, anteiso-C15) + L-serine -> CMP + proton + Phosphatidylserine (12-methyl-tetradecanoyl, anteiso-C15) | cytosol | 2.7.8.8 | Vibrio_rotiferianus_DAT722__.RAST.CDS.4803 | -
PSDAI15: anteisopentadecanoyl-phosphatidylserine decarboxylase | proton + Phosphatidylserine (12-methyl-tetradecanoyl, anteiso-C15) -> Carbon dioxide + Phosphatidylethanolamine (12-methyl-tetradecanoyl, anteiso-C15) | cytosol | 4.1.1.65 | Vibrio_rotiferianus_DAT722__.RAST.CDS.4832 | -
G3PATAI17: anteisoheptadecanoyl-glycerol-3-phosphate O-acyltransferase | fa12coa,Anteiso-C17:0 CoA Anteisoheptadecanoyl-CoA + Glycerol 3-phosphate -> 1-anteisoheptadecanoyl-sn-glycerol 3-phosphate (14-methyl-hexadecanoyl, anteiso-C17) + Coenzyme A | cytosol | 2.3.1.15 | Vibrio_rotiferianus_DAT722__.RAST.CDS.4754 or (Vibrio_rotiferianus_DAT722__.RAST.CDS.4286 and Vibrio_rotiferianus_DAT722__.RAST.CDS.2633) | -
ACOAAGPATAI17: anteisoheptadecanoyl-1-acylglycerol-3-phosphate O-acyltransferase | 1-anteisoheptadecanoyl-sn-glycerol 3-phosphate (14-methyl-hexadecanoyl, anteiso-C17) + fa12coa,Anteiso-C17:0 CoA Anteisoheptadecanoyl-CoA -> Coenzyme A + 1,2-dianteisoheptadecanoyl-sn-glycerol 3-phosphate (14-methyl-hexadecanoyl, anteiso-C17) | cytosol | 2.3.1.51 | Vibrio_rotiferianus_DAT722__.RAST.CDS.3826 or Vibrio_rotiferianus_DAT722__.RAST.CDS.1376 or Vibrio_rotiferianus_DAT722__.RAST.CDS.1904 | -
DASYNAI17: anteisoheptadecanoyl-phosphatidate cytidylyltransferase | CTP + proton + 1,2-dianteisoheptadecanoyl-sn-glycerol 3-phosphate (14-methyl-hexadecanoyl, anteiso-C17) -> CDP-1,2-dianteisoheptadecanoylglycerol (14-methyl-hexadecanoyl, anteiso-C17) + Diphosphate | cytosol | 2.7.7.41 | Vibrio_rotiferianus_DAT722__.RAST.CDS.2337 | -
PGSAAI17: anteisoheptadecanoyl-CDPdiacylglycerolsn-glycerol-3-phosphate 3-phosphatidyltransferase | CDP-1,2-dianteisoheptadecanoylglycerol (14-methyl-hexadecanoyl, anteiso-C17) + Glycerol 3-phosphate -> CMP + proton + Phosphatidylglycerophosphate (14-methyl-hexadecanoyl, anteiso-C17) | cytosol | 2.7.8.5 | Vibrio_rotiferianus_DAT722__.RAST.CDS.3473 | -
PGPPAI17: anteisoheptadecanoyl-Phosphatidylglycerophosphate phosphohydrolase | Water + Phosphatidylglycerophosphate (14-methyl-hexadecanoyl, anteiso-C17) -> Phosphatidylglycerol (14-methyl-hexadecanoyl, anteiso-C17) + hydrogenphosphate | cytosol | 3.1.3.27 | Vibrio_rotiferianus_DAT722__.RAST.CDS.4127 or Vibrio_rotiferianus_DAT722__.RAST.CDS.70 | -
PSSAAI17: anteisoheptadecanoyl-CDPdiacylglycerol-serine O-phosphatidyltransferase | CDP-1,2-dianteisoheptadecanoylglycerol (14-methyl-hexadecanoyl, anteiso-C17) + L-serine -> CMP + proton + Phosphatidylserine (14-methyl-hexadecanoyl, anteiso-C17) | cytosol | 2.7.8.8 | Vibrio_rotiferianus_DAT722__.RAST.CDS.4803 | -
PSDAI17: anteisoheptadecanoyl-phosphatidylserine decarboxylase | proton + Phosphatidylserine (14-methyl-hexadecanoyl, anteiso-C17) -> Carbon dioxide + Phosphatidylethanolamine (14-methyl-hexadecanoyl, anteiso-C17) | cytosol | 4.1.1.65 | Vibrio_rotiferianus_DAT722__.RAST.CDS.4832 | -